L-methionine biosynthesis via salvage pathway in Serendipita vermifera MAFF 305830

Class: Amino-acid biosynthesis. Proteins placed by automatic annotation (unreviewed entries).

Sub-pathway: S-methyl-5-thio-alpha-D-ribose 1-phosphate from S-methyl-5'-thioadenosine (phosphorylase route)
Step 1 of 1: S-methyl-5'-thioadenosine phosphorylase (EC 2.4.2.28). Genes: M408DRAFT_277017 (A0A0C3AE13)
  S-methyl-5'-thioadenosine + phosphate = 5-(methylsulfanyl)-alpha-D-ribose 1-phosphate + adenine [RHEA:11852]

Sub-pathway: L-methionine from S-methyl-5-thio-alpha-D-ribose 1-phosphate
Step 1 of 6: S-methyl-5-thioribose-1-phosphate isomerase (EC 5.3.1.23). Genes: MRI1 (M408DRAFT_16761, A0A0C3B612)
  5-(methylsulfanyl)-alpha-D-ribose 1-phosphate = 5-(methylsulfanyl)-D-ribulose 1-phosphate [RHEA:19989]
Step 2 of 6: methylthioribulose 1-phosphate dehydratase (EC 4.2.1.109). Genes: MDE1 (M408DRAFT_69601, A0A0C2XH68)
  5-(methylsulfanyl)-D-ribulose 1-phosphate = 5-methylsulfanyl-2,3-dioxopentyl phosphate + H2O [RHEA:15549]
Step 5 of 6: acireductone dioxygenase (Ni(2+)-requiring) (EC 1.13.11.53); acireductone dioxygenase (Fe(2+)-requiring) (EC 1.13.11.54). Genes: ADI1 (M408DRAFT_61744, A0A0C3B951)
  1,2-dihydroxy-5-(methylsulfanyl)pent-1-en-3-one + O2 = 3-(methylsulfanyl)propanoate + CO + formate + 2 H(+) [RHEA:14161]
  1,2-dihydroxy-5-(methylsulfanyl)pent-1-en-3-one + O2 = 4-methylsulfanyl-2-oxobutanoate + formate + 2 H(+) [RHEA:24504]
